Pathway: Butanoate metabolism - Clavibacter michiganensis subsp. michiganensis
KEGG pathway cmi00650
Organism: Clavibacter michiganensis subsp. michiganensis (Prokaryotes > Bacteria > Actinomycetota > Clavibacter)
Derived from the reference map by orthology, which does not show that the pathway is active here.
Class: Metabolism > Carbohydrate metabolism

[GABA (gamma-Aminobutyrate) shunt (module M00027, partly present)]
1) L-Glutamate => 4-Aminobutanoate. Reaction R00261. No gene is listed for this step.
2) 4-Aminobutanoate <=> Succinate semialdehyde. 4-Aminobutanoate + 2-Oxoglutarate <=> Succinate semialdehyde + L-Glutamate (R01648, EC 2.6.1.19). Catalysed by 4-aminobutyrate aminotransferase / (S)-3-amino-2-methylpropionate transaminase / 5-aminovalerate transaminase: gabT (CMM_2163).
3) Succinate semialdehyde => Succinate. Succinate semialdehyde + NAD+ + H2O <=> Succinate + NADH + H+ (R00713, EC 1.2.1.16). Catalysed by succinate-semialdehyde dehydrogenase / glutarate-semialdehyde dehydrogenase: CMM_0179, gabD (CMM_0933). Alternatively: Succinate semialdehyde + NADP+ + H2O <=> Succinate + NADPH + H+ (R00714, EC 1.2.1.16, 1.2.1.79). Catalysed by succinate-semialdehyde dehydrogenase / glutarate-semialdehyde dehydrogenase: CMM_0179, gabD.

[Further reactions]
  Succinate <=> Fumarate. Quinone + Succinate <=> Hydroquinone + Fumarate (R02164, EC 1.3.5.1). Catalysed by succinate dehydrogenase flavoprotein subunit: CMM_0970; succinate dehydrogenase iron-sulfur subunit: sdhB (CMM_0969); succinate dehydrogenase cytochrome b subunit: sdhC (CMM_0972); succinate dehydrogenase membrane anchor subunit: sdhD (CMM_0971).
  Pyruvate => (S)-2-Acetolactate. (S)-2-Acetolactate + CO2 <=> 2 Pyruvate (R00226, EC 2.2.1.6). Catalysed by acetolactate synthase I/II/III large subunit: ilvG (CMM_0682), ilvB (CMM_1094); acetolactate synthase I/III small subunit: ilvH (CMM_1095).
